A KEGG organism pathway
Organism: Spirosoma montaniterrae (Prokaryotes > Bacteria > Bacteroidota > Spirosoma)
Genes are placed on KEGG's reference pathway by orthology. The organism may not use every step.

[Genes]
AWR27_13160: 16S ribosomal RNA [K01977]
AWR27_20345: 16S ribosomal RNA [K01977]
AWR27_22630: 16S ribosomal RNA [K01977]
AWR27_13155: 23S ribosomal RNA [K01980]
AWR27_20330: 23S ribosomal RNA [K01980]
AWR27_22635: 23S ribosomal RNA [K01980]
rrf (AWR27_13150): 5S ribosomal RNA [K01985]
rrf (AWR27_20325): 5S ribosomal RNA [K01985]
rrf (AWR27_22640): 5S ribosomal RNA [K01985]
AWR27_23920: 30S ribosomal protein S1 [K02945]
AWR27_17615: 30S ribosomal protein S2 [K02967]
AWR27_23550: 30S ribosomal protein S3 [K02982]
AWR27_23650: 30S ribosomal protein S4 [K02986]
AWR27_23605: 30S ribosomal protein S5 [K02988]
AWR27_09545: 30S ribosomal protein S6 [K02990]
AWR27_21400: 30S ribosomal protein S7 [K02992]
AWR27_23590: 30S ribosomal protein S8 [K02994]
AWR27_17620: 30S ribosomal protein S9 [K02996]
AWR27_20925: 30S ribosomal protein S10 [K02946]
AWR27_23645: 30S ribosomal protein S11 [K02948]
AWR27_21395: 30S ribosomal protein S12 [K02950]
AWR27_23640: 30S ribosomal protein S13 [K02952]
AWR27_23585: 30S ribosomal protein S14 [K02954]
AWR27_07905: 30S ribosomal protein S15 [K02956]
AWR27_08735: 30S ribosomal protein S16 [K02959]
AWR27_23565: 30S ribosomal protein S17 [K02961]
AWR27_09550: 30S ribosomal protein S18 [K02963]
AWR27_23540: 30S ribosomal protein S19 [K02965]
AWR27_04465: 30S ribosomal protein S20 [K02968]
AWR27_00095: 30S ribosomal protein S21 [K02970]
AWR27_21355: 50S ribosomal protein L1 [K02863]
rplB (AWR27_23535): 50S ribosomal protein L2 [K02886]
AWR27_23525: 50S ribosomal protein L4 [K02926]
AWR27_23580: 50S ribosomal protein L5 [K02931]
AWR27_23595: 50S ribosomal protein L6 [K02933]
AWR27_09555: 50S ribosomal protein L9 [K02939]
AWR27_21360: 50S ribosomal protein L10 [K02864]
AWR27_21350: 50S ribosomal protein L11 [K02867]
AWR27_21365: 50S ribosomal protein L7/L12 [K02935]
AWR27_17625: 50S ribosomal protein L13 [K02871]
AWR27_23570: 50S ribosomal protein L14 [K02874]
AWR27_23615: 50S ribosomal protein L15 [K02876]
AWR27_23555: 50S ribosomal protein L16 [K02878]
AWR27_23660: 50S ribosomal protein L17 [K02879]
AWR27_23600: 50S ribosomal protein L18 [K02881]
AWR27_08635: 50S ribosomal protein L19 [K02884]
AWR27_09170: 50S ribosomal protein L20 [K02887]
AWR27_12190: 50S ribosomal protein L21 [K02888]
AWR27_23545: 50S ribosomal protein L22 [K02890]
AWR27_23530: 50S ribosomal protein L23 [K02892]
AWR27_23575: 50S ribosomal protein L24 [K02895]
AWR27_08305: 50S ribosomal protein L25/general stress protein Ctc [K02897]
AWR27_12185: 50S ribosomal protein L27 [K02899]
AWR27_19395: 50S ribosomal protein L28 [K02902]
AWR27_23560: 50S ribosomal protein L29 [K02904]
AWR27_23610: 50S ribosomal protein L30 [K02907]
AWR27_15925: 50S ribosomal protein L31 [K02909]
AWR27_22080: 50S ribosomal protein L32 [K02911]
AWR27_23820: 50S ribosomal protein L33 [K02913]
AWR27_01030: 50S ribosomal protein L34 [K02914]
AWR27_09175: 50S ribosomal protein L35 [K02916]
AWR27_23635: 50S ribosomal protein L36 [K02919]

The pathway described above: Ribosome - Spirosoma montaniterrae
KEGG pathway smon03010
Class: Genetic Information Processing > Translation
